16S rRNA modification in Phascolarctobacterium faecium JCM 30894

Genome GCF_003945365.1 (Negativicutes); 10 of 16 orthologous groups present.

- RsmA, 16S rRNA A1518 and A1519 N6-dimethyltransferase RsmA/KsgA/DIM1 (COG0030; EC 2.1.1.182): PFJ30894_RS01885 (WP_125668892.1, 290 aa)
  adenosine(1518)/adenosine(1519) in 16S rRNA + 4 S-adenosyl-L-methionine = N(6)-dimethyladenosine(1518)/N(6)-dimethyladenosine(1519) in 16S rRNA + 4 S-adenosyl-L-homocysteine + 4 H(+)
- RsmB, 16S rRNA C967 or C1407 C5-methylase, RsmB/RsmF family (COG0144; EC 2.1.1.176): PFJ30894_RS07825 (WP_227202256.1, 455 aa)
  cytidine(967) in 16S rRNA + S-adenosyl-L-methionine = 5-methylcytidine(967) in 16S rRNA + S-adenosyl-L-homocysteine + H(+)
- RsmD, 16S rRNA G966 N2-methylase RsmD (COG0742; EC 2.1.1.171): PFJ30894_RS06145 (WP_125669316.1, 185 aa)
  guanosine(966) in 16S rRNA + S-adenosyl-L-methionine = N(2)-methylguanosine(966) in 16S rRNA + S-adenosyl-L-homocysteine + H(+)
- RsmE, 16S rRNA U1498 N3-methylase RsmE (COG1385; EC 2.1.1.193): PFJ30894_RS06530 (WP_125669345.1, 244 aa)
  uridine(1498) in 16S rRNA + S-adenosyl-L-methionine = N(3)-methyluridine(1498) in 16S rRNA + S-adenosyl-L-homocysteine + H(+)
- RsmG, 16S rRNA G527 N7-methylase RsmG (COG0357; EC 2.1.1.170): PFJ30894_RS02215 (WP_021718814.1, 238 aa)
  guanosine(527) in 16S rRNA + S-adenosyl-L-methionine = N(7)-methylguanosine(527) in 16S rRNA + S-adenosyl-L-homocysteine
- RmsH, 16S rRNA C1402 N4-methylase RsmH (COG0275; EC 2.1.1.199): PFJ30894_RS10170 (WP_021717438.1, 309 aa)
  cytidine(1402) in 16S rRNA + S-adenosyl-L-methionine = N(4)-methylcytidine(1402) in 16S rRNA + S-adenosyl-L-homocysteine + H(+)
- RsmI, 16S rRNA C1402 (ribose-2'-O) methylase RsmI (COG0313; EC 2.1.1.198): PFJ30894_RS01910 (WP_125668894.1, 281 aa)
  cytidine(1402) in 16S rRNA + S-adenosyl-L-methionine = 2'-O-methylcytidine(1402) in 16S rRNA + S-adenosyl-L-homocysteine + H(+)
- RimM, 16S rRNA maturation factor RimM (COG0806): PFJ30894_RS06285 (WP_231997867.1, 173 aa)
- RsuA, 16S rRNA U516 or 23S rRNA U2605 pseudouridylate synthase RsuA (COG1187; EC 5.4.99.19): PFJ30894_RS08060 (WP_021718469.1, 242 aa)
  uridine(516) in 16S rRNA = pseudouridine(516) in 16S rRNA
- YbeY, 16S rRNA maturation RNase YbeY (COG0319): PFJ30894_RS09410 (WP_125669668.1, 161 aa)
Not found in this genome: RsmC (COG2813), IMP4 (COG2136), Nop10 (COG2260), Tsr3 (COG2042), GAR1 (COG3277), RlmE (COG0293)
